Citric Acid Cycle in Endomicrobium proavitum Rsa215
Subsystem of EMBL GEMs Endomicrobium proavitum Rsa215, a genome-scale metabolic model of Endomicrobium proavitum Rsa215. It holds 8 reactions and 6 genes.
The model file names no subsystems; reactions are grouped by the subsystem or pathway that their identifiers have in BiGG, VMH, KEGG or MetaCyc, so a group may be only a fragment of its pathway.

- CoA + S Succinyldihydrolipoamide -> Succinyl-CoA + Dihydrolipoamide in the cytosol. Oxoglutarate dehydrogenase (dihydrolipoamide S-succinyltransferase) (EC 2.3.1.61), no gene assigned.
- ATP + CoA + Succinate <-> ADP + Phosphate + Succinyl-CoA in the cytosol. Succinyl-CoA synthetase (ADP-forming) (EC 6.2.1.5), no gene assigned.
- Fumarate + H2O <-> L-Malate in the cytosol. Fumarase (EC 4.2.1.2), encoded by WP_052569694.1 and WP_052569696.1.
- L-Malate + NAD+ <-> H+ + NADH + Oxaloacetate in the cytosol. Malate dehydrogenase (EC 1.1.1.37), encoded by WP_052570957.1 or WP_082121512.1.
- Acetyl-CoA + H2O + Oxaloacetate -> Citrate + CoA + H+ in the cytosol. Citrate synthase (EC 2.3.3.3), encoded by WP_052570820.1.
- Citrate <-> Isocitrate in the cytosol. Aconitase (EC 4.2.1.3), encoded by WP_082121503.1.
- Cis-Aconitate + H2O <-> Isocitrate in the cytosol. Aconitase (half-reaction B, Isocitrate hydro-lyase) (EC 4.2.1.3), encoded by WP_082121503.1.
- Citrate <-> Cis-Aconitate + H2O in the cytosol. Aconitase (half-reaction A, Citrate hydro-lyase) (EC 4.2.1.3), encoded by WP_082121503.1.